Runx1
Organism: Mus musculus (translated from human by orthology)
Evidence: text mining, prediction, high-throughput screens or automatic expansion of pathway diagrams; not curated as such by hand
Identifier: Q03347
Protein name: Runt-related transcription factor 1

Text-mined or predicted regulation:
- Phosphorylation at Thr14 by Cdk2 [KEA; PMID 17570479]; Gsk3b [KEA; PMID 17570479]; Mapk14 [KEA; PMID 17570479]
- Phosphorylation at Ser21 by Cdk2 [KEA; PMID 17570479]; Gsk3b [KEA; PMID 17570479]; Mapk14 [KEA; PMID 17570479]